tRNA modification in Pseudoclostridium thermosuccinogenes DSM 5807

Genome GCF_002896855.1 (Clostridia); 34 of 67 orthologous groups present.

- DusA, tRNA-dihydrouridine synthase (COG0042; EC 1.3.1.91): CDO33_RS18460 (WP_103081518.1, 321 aa)
  (1) 5,6-dihydrouridine(20) in tRNA + NADP(+) = uridine(20) in tRNA + NADPH + H(+). (2) 5,6-dihydrouridine(20) in tRNA + NAD(+) = uridine(20) in tRNA + NADH + H(+)
- MiaA, tRNA A37 N6-isopentenylltransferase MiaA (COG0324; EC 2.5.1.75): CDO33_RS09015 (WP_103081070.1, 313 aa)
  adenosine(37) in tRNA + dimethylallyl diphosphate = N(6)-dimethylallyladenosine(37) in tRNA + diphosphate
- MiaB, tRNA A37 methylthiotransferase MiaB (COG0621; EC 2.8.4.3): CDO33_RS08455 (WP_103081200.1, 446 aa), CDO33_RS09040 (WP_103081073.1, 481 aa), CDO33_RS15125 (WP_103081360.1, 433 aa)
  N(6)-dimethylallyladenosine(37) in tRNA + (sulfur carrier)-SH + AH2 + 2 S-adenosyl-L-methionine = 2-methylsulfanyl-N(6)-dimethylallyladenosine(37) in tRNA + (sulfur carrier)-H + 5'-deoxyadenosine + L-methionine + A + S-adenosyl-L-homocysteine + 2 H(+)
- TsaB, tRNA A37 threonylcarbamoyladenosine modification protein TsaB (COG1214): CDO33_RS17520 (WP_103082642.1, 240 aa)
- TsaC, tRNA A37 threonylcarbamoyladenosine synthetase subunit TsaC/SUA5/YrdC (COG0009; EC 2.7.7.87): CDO33_RS19315 (WP_103080451.1, 350 aa)
  L-threonine + hydrogencarbonate + ATP = L-threonylcarbamoyladenylate + diphosphate + H2O
- TsaD, tRNA A37 threonylcarbamoyltransferase TsaD (COG0533; EC 2.3.1.234): CDO33_RS17430 (WP_103082655.1, 339 aa)
  L-threonylcarbamoyladenylate + adenosine(37) in tRNA = N(6)-L-threonylcarbamoyladenosine(37) in tRNA + AMP + H(+)
- TsaE, tRNA A37 threonylcarbamoyladenosine biosynthesis protein TsaE (COG0802): CDO33_RS17525 (WP_103082641.1, 153 aa)
- TcdA, tRNA A37 threonylcarbamoyladenosine dehydratase (COG1179): CDO33_RS09305 (WP_103082893.1, 251 aa)
- TrmD, tRNA G37 N-methylase TrmD (COG0336; EC 2.1.1.228): CDO33_RS08555 (WP_103081180.1, 242 aa)
  guanosine(37) in tRNA + S-adenosyl-L-methionine = N(1)-methylguanosine(37) in tRNA + S-adenosyl-L-homocysteine + H(+)
- MnmA, tRNA U34 2-thiouridine synthase MnmA/TrmU, contains the PP-loop ATPase domain (COG0482; EC 2.8.1.13): CDO33_RS08885 (WP_103081103.1, 360 aa), CDO33_RS11530 (WP_242973435.1, 365 aa)
  S-sulfanyl-L-cysteinyl-[protein] + uridine(34) in tRNA + AH2 + ATP = 2-thiouridine(34) in tRNA + L-cysteinyl-[protein] + A + AMP + diphosphate + H(+)
- MnmE, tRNA U34 5-carboxymethylaminomethyl modifying GTPase MnmE/TrmE (COG0486): CDO33_RS19900 (WP_103082993.1, 459 aa)
- MnmG, tRNA U34 5-carboxymethylaminomethyl modifying enzyme MnmG/GidA (COG0445): CDO33_RS19905 (WP_103082994.1, 630 aa)
- PcnB, tRNA nucleotidyltransferase/poly(A) polymerase (COG0617; EC 2.7.7.72): CDO33_RS15090 (WP_103081403.1, 448 aa)
  a tRNA precursor + 2 CTP + ATP = a tRNA with a 3' CCA end + 3 diphosphate
- QueA, S-adenosylmethionine:tRNA-ribosyltransferase-isomerase (queuine synthetase) (COG0809; EC 2.4.99.17): CDO33_RS07465 (WP_103082811.1, 341 aa)
  7-aminomethyl-7-carbaguanosine(34) in tRNA + S-adenosyl-L-methionine = epoxyqueuosine(34) in tRNA + adenine + L-methionine + 2 H(+)
- QueG, Epoxyqueuosine reductase QueG (queuosine biosynthesis) (COG1600; EC 1.17.99.6): CDO33_RS03885 (WP_103082507.1, 318 aa), CDO33_RS05550 (WP_133158685.1, 336 aa), CDO33_RS14920 (WP_103081316.1, 228 aa)
  epoxyqueuosine(34) in tRNA + AH2 = queuosine(34) in tRNA + A + H2O
- SpoU, tRNA G18 (ribose-2'-O)-methylase SpoU (COG0566; EC 2.1.1.34): CDO33_RS01485 (WP_103081766.1, 301 aa), CDO33_RS04445 (WP_103079912.1, 268 aa), CDO33_RS18700 (WP_103082947.1, 289 aa)
  guanosine(18) in tRNA + S-adenosyl-L-methionine = 2'-O-methylguanosine(18) in tRNA + S-adenosyl-L-homocysteine + H(+)
- TadA, tRNA(Arg) A34 adenosine deaminase TadA (COG0590; EC 3.5.4.33): CDO33_RS00070 (WP_274540112.1, 166 aa)
  adenosine(34) in tRNA + H2O + H(+) = inosine(34) in tRNA + NH4(+)
- RluF, tRNA(Tyr)-35 pseudouridylate synthase RluF (COG1187): CDO33_RS07215 (WP_103081954.1, 235 aa), CDO33_RS16345 (WP_103079710.1, 242 aa)
- Tgt, Queuine/archaeosine tRNA-ribosyltransferase (COG0343; EC 2.4.2.29): CDO33_RS07470 (WP_103082812.1, 375 aa)
  7-aminomethyl-7-carbaguanine + guanosine(34) in tRNA = 7-aminomethyl-7-carbaguanosine(34) in tRNA + guanine
- TilS, tRNA(Ile)-lysidine synthase TilS/MesJ or tRNA-C32 2-thiocytidine synthase TtcA (COG0037; EC 6.3.4.19;EC 2.8.1.-): CDO33_RS00595 (WP_242973848.1, 468 aa), CDO33_RS12940 (WP_103083306.1, 249 aa)
  cytidine(34) in tRNA(Ile2) + L-lysine + ATP = lysidine(34) in tRNA(Ile2) + AMP + diphosphate + H(+)
- TmcAL, tRNA(Met) C34-N4-acetylcytidine synthase TmcAL (COG1323; EC 6.3.4.-): CDO33_RS05605 (WP_103080157.1, 419 aa)
- Trm4, tRNA-C34 or C48 C5-methylase Trm4/Trm9 (COG0144; EC:2.1.1.229;EC 2.1.1.-): CDO33_RS05005 (WP_103080876.1, 451 aa), CDO33_RS16350 (WP_103079711.1, 470 aa)
  5-(carboxymethyl)uridine(34) in tRNA + S-adenosyl-L-methionine = 5-(2-methoxy-2-oxoethyl)uridine(34) in tRNA + S-adenosyl-L-homocysteine
- TrmA, tRNA/tmRNA/rRNA uracil-C5-methylase, TrmA/RlmC/RlmD family (COG2265; EC 2.1.1.35;EC 2.1.1.189;EC 2.1.1.190): CDO33_RS14125 (WP_103080927.1, 455 aa)
  uridine(54) in tRNA + S-adenosyl-L-methionine = 5-methyluridine(54) in tRNA + S-adenosyl-L-homocysteine + H(+); uridine(747) in 23S rRNA + S-adenosyl-L-methionine = 5-methyluridine(747) in 23S rRNA + S-adenosyl-L-homocysteine + H(+); uridine(1939) in 23S rRNA + S-adenosyl-L-methionine = 5-methyluridine(1939) in 23S rRNA + S-adenosyl-L-homocysteine + H(+)
- TrmFO, Folate-dependent tRNA-U54 methylase TrmFO/GidA (COG1206; EC 2.1.1.74): CDO33_RS07715 (WP_103080665.1, 438 aa)
  (1) uridine(54) in tRNA + (6R)-5,10-methylene-5,6,7,8-tetrahydrofolate + NADH + H(+) = 5-methyluridine(54) in tRNA + (6S)-5,6,7,8-tetrahydrofolate + NAD(+). (2) uridine(54) in tRNA + (6R)-5,10-methylene-5,6,7,8-tetrahydrofolate + NADPH + H(+) = 5-methyluridine(54) in tRNA + (6S)-5,6,7,8-tetrahydrofolate + NADP(+)
- CmoB, tRNA-U34 carboxymethyltransferase CmoB (COG0500; EC 2.5.1.-): CDO33_RS18835 (WP_103082326.1, 389 aa)
- CmoM, tRNA-U34 5-carboxymethoxyuridine methylase CmoM (COG2227; EC:2.1.1.-): CDO33_RS00700 (WP_103080370.1, 404 aa), CDO33_RS02030 (WP_103081452.1, 106 aa), CDO33_RS02215 (WP_103082779.1, 272 aa), CDO33_RS03115 (WP_242973909.1, 246 aa), CDO33_RS03525 (WP_103080804.1, 245 aa), CDO33_RS10075 (WP_103080755.1, 222 aa), CDO33_RS12085 (WP_103082769.1, 266 aa)
- TapT, tRNA-U47 aminocarboxypropyltransferase TapT (COG1187; EC:2.5.1.25): CDO33_RS07215 (WP_103081954.1, 235 aa), CDO33_RS16345 (WP_103079710.1, 242 aa)
  a uridine in tRNA + S-adenosyl-L-methionine = a 3-[(3S)-3-amino-3-carboxypropyl]uridine in tRNA + S-methyl-5'-thioadenosine + H(+)
- TrmK, tRNA-A22 N1-methylase (COG2384; EC 2.1.1.217): CDO33_RS07560 (WP_103080637.1, 235 aa)
  adenosine(22) in tRNA + S-adenosyl-L-methionine = N(1)-methyladenosine(22) in tRNA + S-adenosyl-L-homocysteine + H(+)
- TrmL, tRNA(Leu) C34 or U34 (ribose-2'-O)-methylase TrmL, contains SPOUT domain (COG0219; EC 2.1.1.207): CDO33_RS15240 (WP_103081381.1, 164 aa)
  (1) cytidine(34) in tRNA + S-adenosyl-L-methionine = 2'-O-methylcytidine(34) in tRNA + S-adenosyl-L-homocysteine + H(+). (2) 5-carboxymethylaminomethyluridine(34) in tRNA(Leu) + S-adenosyl-L-methionine = 5-carboxymethylaminomethyl-2'-O-methyluridine(34) in tRNA(Leu) + S-adenosyl-L-homocysteine + H(+)
- TrmN6, tRNA1(Val) A37 N6-methylase TrmN6 (COG4123; EC 2.1.1.223): CDO33_RS00980 (WP_103080400.1, 258 aa)
  adenosine(37) in tRNA1(Val) + S-adenosyl-L-methionine = N(6)-methyladenosine(37) in tRNA1(Val) + S-adenosyl-L-homocysteine + H(+)
- TrmR, tRNA 5-hydroxyU34 O-methylase TrmR/YrrM (COG4122; EC 2.1.1.-): CDO33_RS05790 (WP_103080191.1, 212 aa)
- Trm14, tRNA-G6 N2-methylase Trm14 (COG0116; EC 2.1.1.256): CDO33_RS11040 (WP_103080050.1, 380 aa)
  guanosine(6) in tRNA + S-adenosyl-L-methionine = N(2)-methylguanosine(6) in tRNA + S-adenosyl-L-homocysteine + H(+)
- TruA, tRNA-U38,U39,U40 pseudouridine synthase TruA (COG0101; EC 5.4.99.12): CDO33_RS11455 (WP_103080125.1, 245 aa), CDO33_RS17720 (WP_103082563.1, 255 aa)
  uridine(38/39/40) in tRNA = pseudouridine(38/39/40) in tRNA
- TruB, tRNA-U55 pseudouridine synthase TruB (COG0130; EC 5.4.99.25): CDO33_RS06020 (WP_103080280.1, 297 aa)
  uridine(55) in tRNA = pseudouridine(55) in tRNA
Not found in this genome: MiaE (COG4445), Bud32 (COG3642), Pcc1 (COG2892), Trm11 (COG1041), TrmB (COG0220), MnmC (COG4121), QueC (COG0603), QueD (COG0720), QueE (COG0602), QueFC (COG0780), CCA1 (COG1746), Cgi121 (COG1617), Gcd14 (COG2519), Pus10 (COG1258), SEN2 (COG1676), SelU (COG2603), Tan1 (COG1818), Thg1 (COG4021), TiaS (COG1571), TmcA (COG1444), Trl1 (COG5324), Trm5 (COG2520), Trm7 (COG0293), TrmJ (COG0565), Dcm (COG0270), TrmO (COG1720), TrmY (COG1901), Trm1 (COG1867), Trm10 (COG2419), TruD (COG0585), Tyw1 (COG0731), Tyw3 (COG1590),  (COG2117)
